Pentose phosphate pathway in Pseudoxanthomonas spadix BD-a59

Class: Carbohydrate degradation. Proteins placed by automatic annotation (unreviewed entries).

Sub-pathway: D-ribose 5-phosphate from D-ribulose 5-phosphate (non-oxidative stage)
Step 1 of 1: ribose-5-phosphate isomerase (EC 5.3.1.6). Genes: rpiA (DSC_13575, G7UTB3)
  aldehydo-D-ribose 5-phosphate = D-ribulose 5-phosphate [RHEA:14657]

Sub-pathway: D-glyceraldehyde 3-phosphate and beta-D-fructose 6-phosphate from D-ribose 5-phosphate and D-xylulose 5-phosphate (non-oxidative stage)
Step 2 of 3: transaldolase (EC 2.2.1.2). Genes: DSC_13095 (G7USL2)
  D-sedoheptulose 7-phosphate + D-glyceraldehyde 3-phosphate = D-erythrose 4-phosphate + beta-D-fructose 6-phosphate [RHEA:17053]

Sub-pathway: D-ribulose 5-phosphate from D-glucose 6-phosphate (oxidative stage)
Step 1 of 3: glucose-6-phosphate dehydrogenase (NADP(+)) (EC 1.1.1.49); glucose-6-phosphate dehydrogenase [NAD(P)(+)] (EC 1.1.1.363). Genes: zwf (DSC_07140, G7UT14), zwf (DSC_01325, G7UTL7)
  D-glucose 6-phosphate + NADP(+) = 6-phospho-D-glucono-1,5-lactone + NADPH + H(+) [RHEA:15841]
Step 2 of 3: 6-phosphogluconolactonase (EC 3.1.1.31). Genes: pgl (DSC_01330, G7UTL8)
  6-phospho-D-glucono-1,5-lactone + H2O = 6-phospho-D-gluconate + H(+) [RHEA:12556]

Not placed at a step:
Other members. Genes: DSC_14410 (G7UUQ3)
